Organism: Smittium mucronatum. Proteins placed by automatic annotation (unreviewed entries).

Member: gamma-glutamyltransferase (EC 2.3.2.2); glutathione gamma-glutamate hydrolase (EC 3.4.19.13). Genes: AYI68_g1013 (A0A1R0H6W2)
  an N-terminal (5-L-glutamyl)-[peptide] + an alpha-amino acid = 5-L-glutamyl amino acid + an N-terminal L-alpha-aminoacyl-[peptide] [RHEA:23904]
  glutathione + H2O = L-cysteinylglycine + L-glutamate [RHEA:28807]
  an S-substituted glutathione + H2O = an S-substituted L-cysteinylglycine + L-glutamate [RHEA:59468]
Member: glutathione gamma-glutamate hydrolase (EC 3.4.19.13); gamma-glutamyltransferase (EC 2.3.2.2). Genes: AYI68_g6142 (A0A1R0GSC6)
  glutathione + H2O = L-cysteinylglycine + L-glutamate [RHEA:28807]
  an S-substituted glutathione + H2O = an S-substituted L-cysteinylglycine + L-glutamate [RHEA:59468]
  an N-terminal (5-L-glutamyl)-[peptide] + an alpha-amino acid = 5-L-glutamyl amino acid + an N-terminal L-alpha-aminoacyl-[peptide] [RHEA:23904]

Pathway: glutathione metabolism (sulfur metabolism) in Smittium mucronatum.
